One subsystem of EMBL GEMs Marinimicrobium agarilyticum DSM 16975, a genome-scale metabolic model of Marinimicrobium agarilyticum DSM 16975: 27 reactions and 19 genes.
The model file names no subsystems; reactions are grouped by the subsystem or pathway that their identifiers have in BiGG, VMH, KEGG or MetaCyc, so a group may be only a fragment of its pathway.

1. D alanine D alanine dipeptidase, EC 3.4.13.22
   D-Alanyl-D-alanine + H2O => 2 D-Alanine  (periplasm)

2. Murein D,D-endopeptidase (murein5px4p) (periplasm)
   H2O + Two disacharide linked murein units, pentapeptide crosslinked tetrapeptide (A2pm->D-ala) (middle of chain) => Two linked disacharide pentapeptide and tetrapeptide murein units (uncrosslinked, middle of chain)  (periplasm)
   Genes: WP_084645563.1

3. Murein D,D-endopeptidase (murein4px4px4p) (periplasm)
   H2O + Three disacharide linked murein units (tetrapeptide crosslinked tetrapeptide (A2pm->D-ala) & tetrapeptide corsslinked tetrapeptide (A2pm->D-ala)) (middle of chain) => Three disacharide linked murein units (tetrapeptide crosslinked tetrapeptide (A2pm->D-ala), one uncrosslinked tetrapaptide) (middle of chain)  (periplasm)
   Genes: WP_084645563.1

4. Murein lytic transglycosylase (murein4px4p4p) (periplasm)
   Three disacharide linked murein units (tetrapeptide crosslinked tetrapeptide (A2pm->D-ala), one uncrosslinked tetrapaptide) (middle of chain) => N-Acetyl-D-glucosamine(anhydrous)N-Acetylmuramyl-tetrapeptide + Two disacharide linked murein units, tetrapeptide corsslinked tetrapeptide (A2pm->D-ala) (middle of chain)  (periplasm)
   Genes: WP_027331035.1 or WP_036188647.1 or WP_051235632.1 or WP_051235738.1 or WP_084646170.1

5. N-Acetyl-D-glucosamine(anhydrous)N-Acetylmuramyl-tetrapeptide amidase (periplasm)
   N-Acetyl-D-glucosamine(anhydrous)N-Acetylmuramyl-tetrapeptide + H2O => L-alanine-D-glutamate-meso-2,6-diaminoheptanedioate-D-alanine + N-Acetyl-D-glucosamine(anhydrous)N-Acetylmuramic acid  (periplasm)
   Genes: WP_084645660.1 or WP_084645773.1

6. Tetrapeptide (LalaDgluMdapDala) transport via ABC system (periplasm)
   ATP [cytosol] + H2O [cytosol] + L-alanine-D-glutamate-meso-2,6-diaminoheptanedioate-D-alanine [periplasm] => L-alanine-D-glutamate-meso-2,6-diaminoheptanedioate-D-alanine [cytosol] + ADP [cytosol] + H+ [cytosol] + Phosphate [cytosol]

7. UDP-N-acetylmuramate:L-alanyl-gamma-D-glutamyl-meso-diaminopimelate-D-alanine ligase
   L-alanine-D-glutamate-meso-2,6-diaminoheptanedioate-D-alanine + ATP + UDP-N-acetylmuramate => ADP + H+ + Phosphate + UDP-N-acetylmuramoyl-L-alanyl-D-gamma-glutamyl-meso-2,6-diaminopimelate-D-alanine  (cytosol)
   Genes: WP_027330336.1

8. UDP-N-acetylmuramoyl-L-alanyl-D-gamma-glutamyl-meso-2,6-diaminopimelate-D-alanine L,D-carboxypeptidase
   H2O + UDP-N-acetylmuramoyl-L-alanyl-D-gamma-glutamyl-meso-2,6-diaminopimelate-D-alanine => D-Alanine + UDP-N-acetylmuramoyl-L-alanyl-D-gamma-glutamyl-meso-2,6-diaminopimelate  (cytosol)

9. GlcNAc-anhMurNAc transport in via proton symport (periplasm)
   N-Acetyl-D-glucosamine(anhydrous)N-Acetylmuramic acid [periplasm] + H+ [periplasm] => N-Acetyl-D-glucosamine(anhydrous)N-Acetylmuramic acid [cytosol] + H+ [cytosol]
   Genes: WP_027329632.1

10. N-Acetyl-D-glucosamine(anhydrous)N-Acetylmuramyl beta -1,4-N-acetylglucosaminidase
   N-Acetyl-D-glucosamine(anhydrous)N-Acetylmuramic acid + H2O => N-Acetyl-D-glucosamine + 1,6-anhydrous-N-Acetylmuramate  (cytosol)
   Genes: WP_027330101.1 or WP_027331056.1

11. N-acetylglucosamine kinase, EC 2.7.1.59
   N-Acetyl-D-glucosamine + ATP => N-Acetyl-D-glucosamine 6-phosphate + ADP + H+  (cytosol)

12. 1,6-anhydrous-N-Acetylmuramate kinase
   1,6-anhydrous-N-Acetylmuramate + ATP + H2O => N-acetylmuramate 6-phosphate + ADP + H+  (cytosol)
   Genes: WP_027330494.1

13. GlcNAc-anhMurNAc tetrapeptide transport in via proton symport (periplasm)
   N-Acetyl-D-glucosamine(anhydrous)N-Acetylmuramyl-tetrapeptide [periplasm] + H+ [periplasm] => N-Acetyl-D-glucosamine(anhydrous)N-Acetylmuramyl-tetrapeptide [cytosol] + H+ [cytosol]
   Genes: WP_027329632.1

14. N-Acetyl-D-glucosamine(anhydrous)N-Acetylmuramyl-tetrapeptide amidase
   N-Acetyl-D-glucosamine(anhydrous)N-Acetylmuramyl-tetrapeptide + H2O => L-alanine-D-glutamate-meso-2,6-diaminoheptanedioate-D-alanine + N-Acetyl-D-glucosamine(anhydrous)N-Acetylmuramic acid  (cytosol)
   Genes: WP_027329635.1 or WP_084645660.1

15. N-Acetyl-D-glucosamine(anhydrous)N-Acetylmuramyl-tetrapeptide beta -1,4-N-acetylglucosaminidase
   N-Acetyl-D-glucosamine(anhydrous)N-Acetylmuramyl-tetrapeptide + H2O => N-Acetyl-D-glucosamine + 1,6-anhydrous-N-Acetylmuramyl-tetrapeptide  (cytosol)
   Genes: WP_027330101.1 or WP_027331056.1

16. Anhydrous-N-Acetylmuramyl-tetrapeptide amidase
   1,6-anhydrous-N-Acetylmuramyl-tetrapeptide + H2O => L-alanine-D-glutamate-meso-2,6-diaminoheptanedioate-D-alanine + 1,6-anhydrous-N-Acetylmuramate  (cytosol)
   Genes: WP_027329635.1 or WP_084645660.1

17. Murein D,D-endopeptidase (murein4px4p) (periplasm)
   H2O + Two disacharide linked murein units, tetrapeptide corsslinked tetrapeptide (A2pm->D-ala) (middle of chain) => Two linked disacharide tetrapeptide murein units (uncrosslinked, middle of chain)  (periplasm)
   Genes: WP_084645563.1

18. Murein lytic transglycosylase (murein4p4p) (periplasm)
   Two linked disacharide tetrapeptide murein units (uncrosslinked, middle of chain) => 2 N-Acetyl-D-glucosamine(anhydrous)N-Acetylmuramyl-tetrapeptide  (periplasm)
   Genes: WP_027331035.1 or WP_036188647.1 or WP_051235632.1 or WP_051235738.1 or WP_084646170.1

19. Murein L,D-endopeptidase (murein5px3p) (periplasm)
   H2O + Two disacharide linked murein units, pentapeptide corsslinked tripeptide (A2pm->A2pm) (middle of chain) => Two linked disacharide pentapeptide and tripeptide murein units (uncrosslinked, middle of chain)  (periplasm)
   Genes: WP_027328670.1 or WP_027329721.1 or WP_027330442.1 or WP_051234823.1 or WP_051234845.1

20. Murein lytic transglycosylase (murein4p3p) (periplasm)
   Two linked disacharide tetrapeptide and tripeptide murein units (uncrosslinked, middle of chain) => N-Acetyl-D-glucosamine(anhydrous)N-Acetylmuramyl-tripeptide + N-Acetyl-D-glucosamine(anhydrous)N-Acetylmuramyl-tetrapeptide  (periplasm)
   Genes: WP_027331035.1 or WP_036188647.1 or WP_051235632.1 or WP_051235738.1 or WP_084646170.1

21. N-Acetyl-D-glucosamine(anhydrous)N-Acetylmuramyl-tripeptide amidase (periplasm)
   N-Acetyl-D-glucosamine(anhydrous)N-Acetylmuramyl-tripeptide + H2O => L-alanine-D-glutamate-meso-2,6-diaminoheptanedioate + N-Acetyl-D-glucosamine(anhydrous)N-Acetylmuramic acid  (periplasm)
   Genes: WP_084645660.1 or WP_084645773.1

22. GlcNAc-anhMurNAc tripeptide transport in via proton symport (periplasm)
   N-Acetyl-D-glucosamine(anhydrous)N-Acetylmuramyl-tripeptide [periplasm] + H+ [periplasm] => N-Acetyl-D-glucosamine(anhydrous)N-Acetylmuramyl-tripeptide [cytosol] + H+ [cytosol]
   Genes: WP_027329632.1

23. N-Acetyl-D-glucosamine(anhydrous)N-Acetylmuramyl-tripeptide amidase
   N-Acetyl-D-glucosamine(anhydrous)N-Acetylmuramyl-tripeptide + H2O => L-alanine-D-glutamate-meso-2,6-diaminoheptanedioate + N-Acetyl-D-glucosamine(anhydrous)N-Acetylmuramic acid  (cytosol)
   Genes: WP_027329635.1 or WP_084645660.1

24. UDP-N-acetylmuramate:L-alanyl-gamma-D-glutamyl-meso-diaminopimelate ligase
   L-alanine-D-glutamate-meso-2,6-diaminoheptanedioate + ATP + UDP-N-acetylmuramate => ADP + H+ + Phosphate + UDP-N-acetylmuramoyl-L-alanyl-D-gamma-glutamyl-meso-2,6-diaminopimelate  (cytosol)
   Genes: WP_027330336.1

25. N-Acetyl-D-glucosamine(anhydrous)N-Acetylmuramyl-tripeptide beta -1,4-N-acetylglucosaminidase
   N-Acetyl-D-glucosamine(anhydrous)N-Acetylmuramyl-tripeptide + H2O => N-Acetyl-D-glucosamine + 1,6-anhydrous-N-Acetylmuramyl-tripeptide  (cytosol)
   Genes: WP_027330101.1 or WP_027331056.1

26. Anhydrous-N-Acetylmuramyl-tripeptide amidase
   1,6-anhydrous-N-Acetylmuramyl-tripeptide + H2O => L-alanine-D-glutamate-meso-2,6-diaminoheptanedioate + 1,6-anhydrous-N-Acetylmuramate  (cytosol)
   Genes: WP_027329635.1 or WP_084645660.1

27. Murein lytic transglycosylase (murein3p3p) (periplasm)
   Two linked disacharide tripeptide murein units (uncrosslinked, middle of chain) => 2 N-Acetyl-D-glucosamine(anhydrous)N-Acetylmuramyl-tripeptide  (periplasm)
   Genes: WP_027331035.1 or WP_036188647.1 or WP_051235632.1 or WP_051235738.1 or WP_084646170.1

Subsystem: Murein Recycling